L-proline degradation into L-glutamate in Flavobacterium phragmitis

Class: Amino-acid degradation. Proteins placed by automatic annotation (unreviewed entries).

Sub-pathway: L-glutamate from L-proline
Step 2 of 2: L-glutamate gamma-semialdehyde dehydrogenase (EC 1.2.1.88). Genes: SAMN05216297_104117 (A0A1I1PLA9)
  L-glutamate 5-semialdehyde + NAD(+) + H2O = L-glutamate + NADH + 2 H(+) [RHEA:30235]
